Pathway: Aminobenzoate degradation - Roseobacter algicola (ex Choi et al. 2025) (nom. illeg.)
KEGG pathway ralg00627
Organism: Roseobacter algicola (ex Choi et al. 2025) (nom. illeg.) (Prokaryotes > Bacteria > Alphaproteobacteria > Roseobacter)
Projected from a reference pathway through KEGG orthologs, so not all of it need apply to this organism.
Only part of this genome's gene assignments is listed here.
Class: Metabolism > Xenobiotics biodegradation and metabolism

Reactions:
  Benzonitrile => Benzamide. Benzonitrile + H2O <=> Benzamide (R05596, EC 4.2.1.84). Catalysed by nitrile hydratase subunit alpha: nthA (AB4K19_012605).
